# Protein translocation > peroxisome > importomer translocation system > receptor polyubiquitination system > component Pex2

Organism: Hordeum vulgare
Source: MapMan bin assignment (PLAZA 5.0)

Genes assigned to this bin (1):
- Horvu_MOREX_7H01G408500

Identifier: 23.4.1.4.1
Parent bin: Protein translocation > peroxisome > importomer translocation system > receptor polyubiquitination system
